# Lysine biosynthesis - Rufibacter sp. DG15C
KEGG pathway rud00300
Organism: Rufibacter sp. DG15C (Prokaryotes > Bacteria > Bacteroidota > Rufibacter)
Derived from the reference map by orthology, which does not show that the pathway is active here.
Class: Metabolism > Amino acid metabolism

[Lysine biosynthesis, succinyl-DAP pathway, aspartate => lysine (module M00016, partly present)]
(1) L-Aspartate => 4-Phospho-L-aspartate. ATP + L-Aspartate <=> ADP + 4-Phospho-L-aspartate (R00480, EC 2.7.2.4). Catalysed by aspartate kinase: TH61_02235, TH61_16690.
(2) 4-Phospho-L-aspartate => L-Aspartate 4-semialdehyde. L-Aspartate 4-semialdehyde + Orthophosphate + NADP+ <=> 4-Phospho-L-aspartate + NADPH + H+ (R02291, EC 1.2.1.11). Catalysed by aspartate-semialdehyde dehydrogenase: TH61_09135.
(3) L-Aspartate 4-semialdehyde => (2S,4S)-4-Hydroxy-2,3,4,5-tetrahydrodipicolinate. L-Aspartate 4-semialdehyde + Pyruvate <=> (2S,4S)-4-Hydroxy-2,3,4,5-tetrahydrodipicolinate + H2O (R10147, EC 4.3.3.7). Catalysed by 4-hydroxy-tetrahydrodipicolinate synthase: TH61_15750.
(4) (2S,4S)-4-Hydroxy-2,3,4,5-tetrahydrodipicolinate => 2,3,4,5-Tetrahydrodipicolinate. 2,3,4,5-Tetrahydrodipicolinate + NAD+ + H2O <=> (2S,4S)-4-Hydroxy-2,3,4,5-tetrahydrodipicolinate + NADH + H+ (R04198, EC 1.17.1.8). Catalysed by 4-hydroxy-tetrahydrodipicolinate reductase: TH61_13945. Alternatively: 2,3,4,5-Tetrahydrodipicolinate + NADP+ + H2O <=> (2S,4S)-4-Hydroxy-2,3,4,5-tetrahydrodipicolinate + NADPH + H+ (R04199, EC 1.17.1.8). Catalysed by 4-hydroxy-tetrahydrodipicolinate reductase: TH61_13945.
(5) 2,3,4,5-Tetrahydrodipicolinate => N-Succinyl-2-L-amino-6-oxoheptanedioate. Succinyl-CoA + 2,3,4,5-Tetrahydrodipicolinate + H2O <=> CoA + N-Succinyl-2-L-amino-6-oxoheptanedioate (R04365, EC 2.3.1.117). Catalysed by 2,3,4,5-tetrahydropyridine-2,6-dicarboxylate N-succinyltransferase: TH61_14480.
(6) N-Succinyl-2-L-amino-6-oxoheptanedioate <=> N-Succinyl-LL-2,6-diaminoheptanedioate. N-Succinyl-LL-2,6-diaminoheptanedioate + 2-Oxoglutarate <=> N-Succinyl-2-L-amino-6-oxoheptanedioate + L-Glutamate (R04475, EC 2.6.1.17). Catalysed by acetylornithine/N-succinyldiaminopimelate aminotransferase: TH61_10755.
(7) N-Succinyl-LL-2,6-diaminoheptanedioate => LL-2,6-Diaminoheptanedioate. Reaction R02734. No gene is listed for this step.
(8) LL-2,6-Diaminoheptanedioate <=> meso-2,6-Diaminoheptanedioate (R02735, EC 5.1.1.7). Catalysed by diaminopimelate epimerase: TH61_09805.
(9) meso-2,6-Diaminoheptanedioate => L-Lysine. meso-2,6-Diaminoheptanedioate <=> L-Lysine + CO2 (R00451, EC 4.1.1.20). Catalysed by diaminopimelate decarboxylase: TH61_16695.

[Further reactions]
  meso-2,6-Diaminoheptanedioate => UDP-N-acetylmuramoyl-L-alanyl-gamma-D-glutamyl-meso-2,6-diaminopimelate. ATP + UDP-N-acetylmuramoyl-L-alanyl-D-glutamate + meso-2,6-Diaminoheptanedioate <=> ADP + Orthophosphate + UDP-N-acetylmuramoyl-L-alanyl-gamma-D-glutamyl-meso-2,6-diaminopimelate (R02788, EC 6.3.2.13). Catalysed by UDP-N-acetylmuramoyl-L-alanyl-D-glutamate--2,6-diaminopimelate ligase: TH61_00015.
  UDP-N-acetylmuramoyl-L-alanyl-gamma-D-glutamyl-meso-2,6-diaminopimelate => UDP-N-acetylmuramoyl-L-alanyl-D-glutamyl-6-carboxy-L-lysyl-D-alanyl-D-alanine. ATP + UDP-N-acetylmuramoyl-L-alanyl-gamma-D-glutamyl-meso-2,6-diaminopimelate + D-Alanyl-D-alanine <=> ADP + Orthophosphate + UDP-N-acetylmuramoyl-L-alanyl-D-glutamyl-6-carboxy-L-lysyl-D-alanyl-D-alanine (R04617, EC 6.3.2.10). Catalysed by Alr-MurF fusion protein: TH61_07565; UDP-N-acetylmuramoyl-tripeptide--D-alanyl-D-alanine ligase: TH61_08765.
